# Protein modification > lipidation > glycophosphatidylinositol (GPI) anchor addition > GPI pre-assembly > mannosyltransferase-III (PIG-B)

Organism: Elaeis guineensis
Source: MapMan bin assignment (PLAZA 5.0)

Genes assigned to this bin (1):
- p5.00_sc00076_p0016

Identifier: 18.3.4.1.5
Parent bin: Protein modification > lipidation > glycophosphatidylinositol (GPI) anchor addition > GPI pre-assembly
